Urea cycle in Clostridium citroniae WAL 17108
Subsystem of AGORA2 Clostridium citroniae WAL 17108, a genome-scale metabolic model of Clostridium citroniae WAL 17108, version 2.01. It holds 8 reactions and 13 genes.

- Acetyl-CoA + L-glutamate => N-acetyl-L-glutamate(2-) + CoA + H+ in the cytosol. N-acetylglutamate synthase (EC 2.3.1.1), encoded by 742733.3.1635_19_1.peg or 742733.3.1635_19_1.peg or 742733.3.1636_2.peg.
- N(2)-acetyl-L-ornithine + H2O <=> Acetate + Ornithine in the cytosol. Acetylornithine deacetylase, reversible (EC 3.5.1.14, 3.5.1.16), encoded by 742733.3.1633_8.peg.
- L-citrulline + H2O + 2 H+ <=> CO2 + Ammonium + Ornithine in the cytosol. L Citrulline N5 carbamoyldihydrolase, encoded by g.27477.CDS.1864.
- Carbamoyl phosphate + Ornithine <=> L-citrulline + H+ + phosphate in the cytosol. ornithine carbamoyltransferase (EC 2.1.3.3), encoded by 742733.3.1379_21.peg or 742733.3.5639_21.peg or 742733.3.623_21.peg or 742733.3.808_21.peg.
- H+ + Ornithine => CO2 + Putrescine in the cytosol. Ornithine Decarboxylase (EC 4.1.1.17), encoded by g.27477.CDS.5786 or (g.27477.CDS.2652 or g.27477.CDS.3652).
- 2-acetamido-5-oxopentanoate + NADP+ + phosphate <=> N-acetyl-L-gamma-glutamyl phosphate(3-) + H+ + NADPH in the cytosol. N-acetyl-g-glutamyl-phosphate reductase (EC 1.2.1.38), encoded by 742733.3.1634_5.peg.
- L-arginine + H2O => Ornithine + Urea in the cytosol. Arginase (EC 3.5.3.1), encoded by g.27477.CDS.2107.
- L-Glutamate 5-semialdehyde => 1-Pyrroline-5-carboxylate + H2O + H+ in the cytosol. L-Glutamate 5-Semialdehyde Dehydratase (Spontaneous), no gene assigned.

Genes: 742733.3.1635_19_1.peg, 742733.3.1636_2.peg, 742733.3.1633_8.peg, 742733.3.1634_5.peg, g.27477.CDS.2107, g.27477.CDS.1864, 742733.3.1379_21.peg, 742733.3.5639_21.peg, 742733.3.623_21.peg, 742733.3.808_21.peg, g.27477.CDS.5786, g.27477.CDS.2652, g.27477.CDS.3652